Organism: Marchantia polymorpha
Source: MapMan bin assignment (MapMan store resource 538)

Genes assigned to this bin (1):
- mapoly0064s0055

MapMan bin: RNA biosynthesis > DNA-dependent RNA polymerase complexes > RNA polymerase II complex > subunit NRPB11
Identifier: 15.1.2.8
Parent bin: RNA biosynthesis > DNA-dependent RNA polymerase complexes > RNA polymerase II complex
